Organism: Thermodesulfomicrobium WS, genome GCF_027925145.1 (Thermodesulfobacteriota); 10 of 18 orthologous groups of one pathway present.

- GpsA, Glycerol-3-phosphate dehydrogenase (COG0240; EC 1.1.1.94): QMF81_RS03365 (WP_281752022.1, 331 aa)
- Idi, Isopentenyldiphosphate isomerase (COG1443; EC 5.3.3.2): QMF81_RS10815 (WP_281750812.1, 149 aa)
- LldD, Isopentenyl-diphosphate delta-isomerase (COG1304; EC 5.3.3.2): QMF81_RS11095 (WP_281750867.1, 335 aa)
- Dxr, 1-deoxy-D-xylulose 5-phosphate reductoisomerase (COG0743; EC 1.1.1.267): QMF81_RS02065 (WP_281751561.1, 400 aa)
- IspA, Geranylgeranyl pyrophosphate synthase (COG0142; EC 2.5.1.10): QMF81_RS03310 (WP_281752001.1, 327 aa), QMF81_RS04920 (WP_281752931.1, 293 aa)
- IspD, 2-C-methyl-D-erythritol 4-phosphate cytidylyltransferase (COG1211; EC 2.7.7.60): QMF81_RS01145 (WP_281751202.1, 393 aa)
- IspE, 4-diphosphocytidyl-2-C-methyl-D-erythritol 2-phosphate synthase (COG1947; EC 2.7.1.148): QMF81_RS10800 (WP_281750809.1, 284 aa)
- IspF, 2-C-methyl-D-erythritol 2,4-cyclodiphosphate synthase (COG0245; EC 4.6.1.12): QMF81_RS01145 (WP_281751202.1, 393 aa)
- IspG, 4-hydroxy-3-methylbut-2-enyl diphosphate synthase IspG/GcpE (COG0821; EC 1.17.7.1;EC 1.17.7.3): QMF81_RS04900 (WP_281752583.1, 362 aa)
- IspH, 4-Hydroxy-3-methylbut-2-enyl diphosphate reductase IspH (COG0761; EC 1.17.7.4): QMF81_RS02765 (WP_281751805.1, 278 aa)
Not found in this genome: GlpA (COG0578), DAK1 (COG2376), GldA (COG0371), PksG (COG3425), HMG1 (COG1257), ERG12 (COG1577), ERG8 (COG3890), MVD1 (COG3407)

Pathway or system: Isoprenoid biosynthesis.
